Organism: Clytia hemisphaerica. Proteins placed by automatic annotation (unreviewed entries).

Sub-pathway: hypotaurine from L-cysteine
Step 1 of 2: cysteine dioxygenase (EC 1.13.11.20). Genes: CLYHEMG002043 (A0A7M5WIK9)
  L-cysteine + O2 = 3-sulfino-L-alanine + H(+) [RHEA:20441]

Pathway: taurine biosynthesis (organosulfur biosynthesis) in Clytia hemisphaerica.
